Organism: Rattus norvegicus (translated from human by orthology)
Evidence: text mining, prediction, high-throughput screens or automatic expansion of pathway diagrams; not curated as such by hand

Text-mined or predicted regulation:
- Signalling regulators without a cited paper, each acts on [this gene product]: Csk, Lck [Reactome]
- Nfatc1 induces transcription of [this gene product] [ExTRI; PMID 23070399, 24711622]
- A6HIJ2 induces transcription of [this gene product] [ExTRI; PMID 23070399]
- Irf9 induces transcription of [this gene product] [ExTRI; PMID 23070399]
- Rbpj induces transcription of [this gene product] [ExTRI; PMID 23070399]
- Transcription factors without a cited paper, each regulates transcription of [this gene product]: A0A8I5ZMQ8, Egr1, Fos, Prdm14, Tfap2c [PAZAR, DoRothEA confidence D]; Myc [ENCODE-proximal]

Target: A6JR44
Identifier: A6JR44